L-valine degradation in Streptomyces calvus

Class: Amino-acid degradation. Proteins placed by automatic annotation (unreviewed entries).

Member: valine dehydrogenase (NAD(+)) (EC 1.4.1.23). Genes: CD934_14305 (A0A514JR19)
  L-valine + NAD(+) + H2O = 3-methyl-2-oxobutanoate + NH4(+) + NADH + H(+) [RHEA:30763]
